Organism: Galdieria sulphuraria
Source: MapMan bin assignment (Mercator4 X4, Ensembl Plants 39)

Methyltransferase (2):
Gasu_05170 Gasu_15750

MapMan bin: Protein modification > protein repair
Identifier: 18.15
Parent bin: Protein modification
Child terms with annotated genes: Protein modification > protein repair > protein-L-isoaspartate methyltransferase (2)
